Organism: Solanum lycopersicum
Source: MapMan bin assignment (PLAZA 5.0)

Hydroxymethyltransferase (3):
- LOC101259725 (serine hydroxymethyltransferase 4)
- LOC101256090 (serine hydroxymethyltransferase 4)
- LOC101250548 (serine hydroxymethyltransferase 7-like)

MapMan bin: Amino acid metabolism > biosynthesis > serine family > glycine
Identifier: 4.1.4.3
Parent bin: Amino acid metabolism > biosynthesis > serine family
Child terms with annotated genes: Amino acid metabolism > biosynthesis > serine family > glycine > serine hydroxymethyltransferase (SHM) (3)
